Organism: Vanilla planifolia
Source: MapMan bin assignment (PLAZA 5.0)

Genes assigned to this bin (1):
- HPP92_028710

MapMan bin: Protein translocation > endoplasmic reticulum > co-translational insertion system > SRP (signal recognition particle) complex > component SRP68
Identifier: 23.3.1.1.6
Parent bin: Protein translocation > endoplasmic reticulum > co-translational insertion system > SRP (signal recognition particle) complex
